EMBL GEMs Chitinivibrio alkaliphilus ACht1: Riboflavin metabolism
Organism: Chitinivibrio alkaliphilus ACht1
3 reactions and 3 genes.
The model file names no subsystems; reactions are grouped by the subsystem or pathway that their identifiers have in BiGG, VMH, KEGG or MetaCyc, so a group may be only a fragment of its pathway.

1. ACP1 FMN (ACP1_FMN), EC 3.1.3.2
   FMN + H2O -> Phosphate + Riboflavin  (cytosol)
   Genes: WP_081698039.1

2. GTP cyclohydrolase II (GTPCII)
   GTP + 3 H2O -> Formate + 2 H+ + Diphosphate + 2 5 Diamino 6 hydroxy 4 5 phosphoribosylamino pyrimidine  (cytosol)
   Genes: WP_022636220.1

3. Diaminohydroxyphosphoribosylaminopyrimidine deaminase (DHPPDA)
   H+ + H2O + 2 5 Diamino 6 hydroxy 4 5 phosphoribosylamino pyrimidine -> 5-Amino-6-(5'-phosphoribosylamino)uracil + Ammonium  (cytosol)
   Genes: WP_022637040.1